Pentose and glucuronate interconversion in Algoriphagus aquaeductus

Class: Carbohydrate metabolism. Proteins placed by automatic annotation (unreviewed entries).

Member: glucuronate isomerase (EC 5.3.1.12). Genes: uxaC (CLV31_105101, A0A326RZB7)
  D-glucuronate = D-fructuronate [RHEA:13049]
  aldehydo-D-galacturonate = keto-D-tagaturonate [RHEA:27702]
Member: mannonate dehydratase (EC 4.2.1.8). Genes: uxuA (CLV31_105103, A0A326RS83)
  D-mannonate = 2-dehydro-3-deoxy-D-gluconate + H2O [RHEA:20097]
